MapMan bin: Redox homeostasis > glutathione-based redox regulation > glutathione biosynthesis > gamma-glutamyl:cysteine ligase
Species: Zea mays
Database: MapMan bin assignment (PLAZA 5.0)
Identifier: 10.3.1.1
Parent bin: Redox homeostasis > glutathione-based redox regulation > glutathione biosynthesis

Genes assigned to this bin (2):
- LOC100381846 (uncharacterized LOC100381846)
- LOC542026 (gamma-glutamylcysteine synthetase 1)
